Organism: Saccharum spontaneum
Source: MapMan bin assignment (PLAZA 5.0)

Genes assigned to this bin (3):
- Sspon.05G0006870-3D
- Sspon.05G0006870-1A
- Sspon.05G0006870-2B

MapMan bin: RNA processing > organelle machinery > RNA modification > C-to-U RNA editing > PPR-type RNA editing factor activities > RNA editing factor (MEF21)
Identifier: 16.11.3.3.4.16
Parent bin: RNA processing > organelle machinery > RNA modification > C-to-U RNA editing > PPR-type RNA editing factor activities
